Iron-sulfur cluster biosynthesis in Comamonas piscis

Class: Cofactor biosynthesis. Proteins placed by automatic annotation (unreviewed entries).

Member: cysteine desulfurase (EC 2.8.1.7). Genes: iscS (HS961_14880, A0A7G5EJ42)
  (sulfur carrier)-H + L-cysteine = (sulfur carrier)-SH + L-alanine [RHEA:43892]
